Phenylalanine metabolism - Thalassospira indica
KEGG pathway tii00360
Organism: Thalassospira indica (Prokaryotes > Bacteria > Alphaproteobacteria > Thalassospira)
The steps and any description are KEGG's general ones. This genome's genes are matched to them by orthology.
Only part of this genome's gene assignments is listed here.
Class: Metabolism > Amino acid metabolism

Reactions
  2-(1,2-Epoxy-1,2-dihydrophenyl)acetyl-CoA <=> 2-Oxepin-2(3H)-ylideneacetyl-CoA (R09837, EC 5.3.3.18). Catalysed by 2-(1,2-epoxy-1,2-dihydrophenyl)acetyl-CoA isomerase: DY252_02245.
  3-Oxo-5,6-dehydrosuberyl-CoA => 5-Carboxy-2-pentenoyl-CoA. 3-Oxo-5,6-dehydrosuberyl-CoA + CoA <=> 5-Carboxy-2-pentenoyl-CoA + Acetyl-CoA (R09839, EC 2.3.1.223). Catalysed by 2-(1,2-epoxy-1,2-dihydrophenyl)acetyl-CoA isomerase: DY252_02245.
  5-Carboxy-2-pentenoyl-CoA => (3S)-3-Hydroxyadipyl-CoA. 5-Carboxy-2-pentenoyl-CoA + H2O <=> (3S)-3-Hydroxyadipyl-CoA (R06942, EC 4.2.1.17). Catalysed by enoyl-CoA hydratase: DY252_00605.
  (3S)-3-Hydroxyadipyl-CoA => 3-Oxoadipyl-CoA. (3S)-3-Hydroxyadipyl-CoA + NAD+ <=> 3-Oxoadipyl-CoA + NADH + H+ (R06941, EC 1.1.1.157). Catalysed by 3-hydroxybutyryl-CoA dehydrogenase: DY252_04135.
  Phenylpyruvate <=> L-Phenylalanine. L-Phenylalanine + 2-Oxoglutarate <=> Phenylpyruvate + L-Glutamate (R00694, EC 2.6.1.1, 2.6.1.9). Catalysed by aspartate aminotransferase: DY252_05420; histidinol-phosphate aminotransferase: DY252_04035.
  D-Phenylalanine => Phenylpyruvate. D-Phenylalanine + H2O + Quinone <=> Phenylpyruvate + Ammonia + Hydroquinone (R01374, EC 1.4.5.1). Catalysed by D-amino-acid dehydrogenase: DY252_13565.
  Phenylpyruvate => 2-Hydroxyphenylacetate. Phenylpyruvate + Oxygen <=> 2-Hydroxyphenylacetate + CO2 (R01372, EC 1.13.11.27). Catalysed by 4-hydroxyphenylpyruvate dioxygenase: hppD (DY252_19005).
  D-Phenylalanine <=> Phenylpyruvate. D-Phenylalanine + 2-Oxoglutarate <=> Phenylpyruvate + D-Glutamate (R01582, EC 2.6.1.21). Catalysed by D-alanine transaminase: DY252_16415.
  2-Phenylacetamide => Phenylacetic acid. 2-Phenylacetamide + H2O <=> Phenylacetic acid + Ammonia (R02540, EC 3.5.1.4). Catalysed by amidase: DY252_00160.
  L-Phenylalanine => 2-Phenylacetamide. L-Phenylalanine + Oxygen <=> 2-Phenylacetamide + CO2 (R00698, EC 1.11.1.21). Catalysed by catalase-peroxidase: katG (DY252_15880).
  L-Phenylalanine => L-Tyrosine. Tetrahydrobiopterin + L-Phenylalanine + Oxygen <=> Dihydrobiopterin + L-Tyrosine + H2O (R01795, EC 1.14.16.1). Catalysed by phenylalanine-4-hydroxylase: DY252_03690.
